Clusters of the STRING functional association network
Organism: Aegilops tauschii

Receptor-like protein kinase FERONIA-like, and Zf-FLZ domain: A0A452Z4Y2 (NAC domain-containing protein); A0A453CXF1 (Malectin_like domain-containing protein); A0A453CXN7 (FLZ-type domain-containing protein); A0A453HJ00 (Uncharacterized protein); A0A453R573 (FLZ-type domain-containing protein)
Mixed, incl. MAC/Perforin domain, and ALOG family: A0A452Z5J8 (NAC domain-containing protein); A0A452ZC51 (ALOG domain-containing protein); A0A452ZV37 (MACPF domain-containing protein); A0A453B740 (LOB domain-containing protein); A0A453KXM8 (Methyltransferase)
Mixed, incl. Glycoprotein, and Neprosin: A0A452XFJ1 (TCP domain-containing protein); A0A452Y320 (Neprosin domain-containing protein); A0A452YRJ9 (Methyltransferase); A0A452Z0E0 (Uncharacterized protein); A0A452ZWW8 (BRX domain-containing protein); A0A453BNE6 (ALOG domain-containing protein); A0A453CXN9 (FLZ-type domain-containing protein); A0A453DKS7 (NAC domain-containing protein); A0A453DKU3 (NAC domain-containing protein); A0A453DLZ9 (Methyltransferase); A0A453DZR5 (NAC domain-containing protein); A0A453HP63 (MACPF domain-containing protein); A0A453J4C6 (Neprosin domain-containing protein); A0A453K702 (Methyltransferase); A0A453L064 (NAC domain-containing protein); A0A453L4T0 (Neprosin domain-containing protein); A0A453LJT5 (Uncharacterized protein); A0A453MB00 (Cysteine proteinase inhibitor); A0A453QQT4 (TCP domain-containing protein); A0A453R0L6 (Uncharacterized protein); A0A453RY28 (Uncharacterized protein); A0A453ST99 (Methyltransferase)
Mixed, incl. Neprosin, and Transcription factor, TCP: A0A452XFJ1 (TCP domain-containing protein); A0A452Y320 (Neprosin domain-containing protein); A0A452Z0E0 (Uncharacterized protein); A0A452ZWW8 (BRX domain-containing protein); A0A453BNE6 (ALOG domain-containing protein); A0A453CXN9 (FLZ-type domain-containing protein); A0A453DKU3 (NAC domain-containing protein); A0A453J4C6 (Neprosin domain-containing protein); A0A453K702 (Methyltransferase); A0A453L064 (NAC domain-containing protein); A0A453L4T0 (Neprosin domain-containing protein); A0A453MB00 (Cysteine proteinase inhibitor); A0A453QQT4 (TCP domain-containing protein); A0A453R0L6 (Uncharacterized protein); A0A453RY28 (Uncharacterized protein); A0A453ST99 (Methyltransferase)
Mixed, incl. SHI protein family, and Transcription factor, TCP: A0A452XFJ1 (TCP domain-containing protein); A0A452Z0E0 (Uncharacterized protein); A0A452ZWW8 (BRX domain-containing protein); A0A453BNE6 (ALOG domain-containing protein); A0A453CXN9 (FLZ-type domain-containing protein); A0A453DKU3 (NAC domain-containing protein); A0A453J4C6 (Neprosin domain-containing protein); A0A453L4T0 (Neprosin domain-containing protein); A0A453QQT4 (TCP domain-containing protein); A0A453R0L6 (Uncharacterized protein); A0A453ST99 (Methyltransferase)
Mixed, incl. Protein BREVIS RADIX-like, and ALOG family: A0A452ZWW8 (BRX domain-containing protein); A0A453BNE6 (ALOG domain-containing protein); A0A453CXN9 (FLZ-type domain-containing protein); A0A453J4C6 (Neprosin domain-containing protein); A0A453L4T0 (Neprosin domain-containing protein)
Mixed, incl. Thiol protease inhibitor, and Glycoprotein: A0A452Y320 (Neprosin domain-containing protein); A0A453K702 (Methyltransferase); A0A453L064 (NAC domain-containing protein); A0A453MB00 (Cysteine proteinase inhibitor); A0A453RY28 (Uncharacterized protein)
Mixed, incl. Transport of virus in host, cell to cell, and Homeodomain, ZF-HD class: A0A453FSV6 (NAC domain-containing protein); A0A453FUP8 (ALOG domain-containing protein); A0A453HXS5 (OBERON-like protein); A0A453L086 (ZF-HD dimerization-type domain-containing protein); A0A453L532 (Uncharacterized protein); A0A453LZK3 (Methyltransferase)
Mixed, incl. Transport of virus in host, cell to cell, and Receptor-like protein kinase FERONIA-like: A0A452YG91 (Auxin response factor); A0A452Z7R0 (NAC domain-containing protein); A0A453C455 (Malectin_like domain-containing protein); A0A453K346 (OBERON-like protein); A0A453L334 (Uncharacterized protein); A0A453PMX3 (Uncharacterized protein)
Mixed, incl. Transcription factor, TCP, and SHI protein family: A0A452YWL4 (ALOG domain-containing protein); A0A452ZBY4 (Methyltransferase); A0A453ADN6 (TCP domain-containing protein); A0A453CXI3 (FLZ-type domain-containing protein); A0A453CXQ8 (FLZ-type domain-containing protein); A0A453CXX1 (FLZ-type domain-containing protein); A0A453DKL3 (Auxin response factor); A0A453FKK3 (TCP domain-containing protein); A0A453GD80 (TCP domain-containing protein); A0A453HGH9 (ZF-HD dimerization-type domain-containing protein); A0A453J6E9 (PMR5N domain-containing protein); A0A453JL12 (TCP domain-containing protein); A0A453JLX9 (Exostosin domain-containing protein); A0A453KTB4 (TCP domain-containing protein); A0A453KVJ2 (FLZ-type domain-containing protein); A0A453LD41 (TCP domain-containing protein); A0A453LEF8 (Uncharacterized protein); A0A453LZ50 (TCP domain-containing protein); A0A453PAM7 (Uncharacterized protein); A0A453RJX8 (NAC domain-containing protein); A0A453RQT6 (Uncharacterized protein); A0A453SXW3 (ALOG domain-containing protein)
ClpA/B, conserved site 1, and Hsp20/alpha crystallin family: A0A452XB49 (Uncharacterized protein); A0A452XB57 (AAA domain-containing protein); A0A452XEK1 (AAA domain-containing protein); A0A453D138 (Uncharacterized protein); A0A453E6B4 (AAA domain-containing protein); A0A453E7M7 (SHSP domain-containing protein); A0A453EM32 (F-box domain-containing protein); A0A453HH83 (AAA domain-containing protein); A0A453HV60 (SHSP domain-containing protein); A0A453IEZ9 (SHSP domain-containing protein); A0A453IF04 (SHSP domain-containing protein); A0A453II96 (SHSP domain-containing protein); A0A453IIP4 (SHSP domain-containing protein); A0A453MLM3 (ClpB_D2-small domain-containing protein); A0A453QGK6 (AAA domain-containing protein); A0A453QGS0 (AAA domain-containing protein); A0A453R4V7 (SHSP domain-containing protein)
Mixed, incl. Transcription factor, TCP, and ALOG family: A0A452YWL4 (ALOG domain-containing protein); A0A452ZBY4 (Methyltransferase); A0A453ADN6 (TCP domain-containing protein); A0A453CXI3 (FLZ-type domain-containing protein); A0A453CXQ8 (FLZ-type domain-containing protein); A0A453CXX1 (FLZ-type domain-containing protein); A0A453DKL3 (Auxin response factor); A0A453FKK3 (TCP domain-containing protein); A0A453GD80 (TCP domain-containing protein); A0A453HGH9 (ZF-HD dimerization-type domain-containing protein); A0A453J6E9 (PMR5N domain-containing protein); A0A453JL12 (TCP domain-containing protein); A0A453KTB4 (TCP domain-containing protein); A0A453LEF8 (Uncharacterized protein); A0A453PAM7 (Uncharacterized protein); A0A453RJX8 (NAC domain-containing protein); A0A453SXW3 (ALOG domain-containing protein)
Mixed, incl. Transcription factor, TCP, and SHI protein family: A0A452ZBY4 (Methyltransferase); A0A453ADN6 (TCP domain-containing protein); A0A453CXQ8 (FLZ-type domain-containing protein); A0A453CXX1 (FLZ-type domain-containing protein); A0A453DKL3 (Auxin response factor); A0A453J6E9 (PMR5N domain-containing protein); A0A453JL12 (TCP domain-containing protein); A0A453KTB4 (TCP domain-containing protein); A0A453LEF8 (Uncharacterized protein); A0A453RJX8 (NAC domain-containing protein); A0A453SXW3 (ALOG domain-containing protein)
Mixed, incl. SHI protein family, and Formation of anatomical boundary: A0A453ADN6 (TCP domain-containing protein); A0A453CXQ8 (FLZ-type domain-containing protein); A0A453JL12 (TCP domain-containing protein); A0A453LEF8 (Uncharacterized protein); A0A453RJX8 (NAC domain-containing protein); A0A453SXW3 (ALOG domain-containing protein)
Mixed, incl. ClpA/B, conserved site 1, and AAA domain (Cdc48 subfamily): A0A452XB57 (AAA domain-containing protein); A0A453D138 (Uncharacterized protein); A0A453E6B4 (AAA domain-containing protein); A0A453HH83 (AAA domain-containing protein); A0A453HV60 (SHSP domain-containing protein); A0A453IEZ9 (SHSP domain-containing protein); A0A453IIP4 (SHSP domain-containing protein); A0A453MLM3 (ClpB_D2-small domain-containing protein); A0A453QGS0 (AAA domain-containing protein); A0A453R4V7 (SHSP domain-containing protein)
Mixed, incl. AAA domain (Cdc48 subfamily), and Heat shock protein HSP14.7/HSP23.5/HSP23.6-like: A0A452XB57 (AAA domain-containing protein); A0A453E6B4 (AAA domain-containing protein); A0A453IEZ9 (SHSP domain-containing protein); A0A453MLM3 (ClpB_D2-small domain-containing protein); A0A453R4V7 (SHSP domain-containing protein)
SHI protein family, and Transcription factor, TCP: A0A453JLX9 (Exostosin domain-containing protein); A0A453KVJ2 (FLZ-type domain-containing protein); A0A453LD41 (TCP domain-containing protein); A0A453LZ50 (TCP domain-containing protein); A0A453RQT6 (Uncharacterized protein)
Mixed, incl. Neprosin, and CYC/TB1, R domain: A0A452XIP2 (Neprosin domain-containing protein); A0A452YD15 (Neprosin domain-containing protein); A0A453ANL0 (Neprosin domain-containing protein); A0A453AVK2 (Neprosin domain-containing protein); A0A453DZZ6 (NAC domain-containing protein); A0A453DZZ7 (NAC domain-containing protein); A0A453E9J4 (Peptidase A1 domain-containing protein); A0A453IM50 (Uncharacterized protein); A0A453JF10 (Uncharacterized protein); A0A453MNZ9 (NAC domain-containing protein); A0A453P6I5 (Uncharacterized protein); A0A453PJ65 (FLZ-type domain-containing protein); A0A453SH39 (Uncharacterized protein); A0A453SIS9 (Lipase_GDSL domain-containing protein)
Mixed, incl. CYC/TB1, R domain, and Ninja family: A0A452XIP2 (Neprosin domain-containing protein); A0A452YD15 (Neprosin domain-containing protein); A0A453DZZ7 (NAC domain-containing protein); A0A453E9J4 (Peptidase A1 domain-containing protein); A0A453IM50 (Uncharacterized protein); A0A453JF10 (Uncharacterized protein); A0A453MNZ9 (NAC domain-containing protein); A0A453PJ65 (FLZ-type domain-containing protein)
AUX/IAA protein, and Auxin response factor: A0A452XF38 (Uncharacterized protein); A0A452XXL7 (Auxin-responsive protein); A0A452Y0I7 (Uncharacterized protein); A0A452Y4U5 (Auxin-responsive protein); A0A452Y5S7 (Auxin-responsive protein); A0A452ZJR0 (Auxin response factor); A0A452ZL92 (Auxin-responsive protein); A0A452ZVM9 (Auxin-responsive protein); A0A452ZWH8 (Auxin response factor); A0A453BVR6 (Uncharacterized protein); A0A453D3V8 (Uncharacterized protein); A0A453D3W4 (Auxin response factor); A0A453D6Y9 (Auxin-responsive protein); A0A453DDP0 (NB-ARC domain-containing protein); A0A453DG52 (Auxin-responsive protein); A0A453DMC7 (NB-ARC domain-containing protein); A0A453E6J0 (Auxin-responsive protein); A0A453E9J8 (Auxin-responsive protein); A0A453EI59 (Auxin-responsive protein); A0A453F7G4 (Auxin response factor); A0A453FDL5 (Auxin-responsive protein); A0A453FFT2 (Auxin-responsive protein); A0A453FIZ6 (Auxin response factor); A0A453JLY6 (NB-ARC domain-containing protein); A0A453JRD5 (Auxin-responsive protein); A0A453KPT4 (Uncharacterized protein); A0A453L7A2 (Uncharacterized protein); A0A453LE01 (Auxin-responsive protein); A0A453LRI3 (Auxin-responsive protein); A0A453LSB2 (Auxin-responsive protein); A0A453M2Z6 (Auxin-responsive protein); A0A453M8P6 (F-box domain-containing protein); A0A453MTI7 (NB-ARC domain-containing protein); A0A453NA85 (Auxin response factor); A0A453PM46 (Uncharacterized protein); A0A453Q399 (Auxin-responsive protein); A0A453R105 (Auxin response factor); A0A453R4C9 (Uncharacterized protein); A0A453S7M4 (Auxin-responsive protein); A0A453S8F9 (NAC domain-containing protein); A0A453SA64 (Auxin-responsive protein); A0A453STZ0 (Auxin response factor)
AUX/IAA protein, and COI1, F-box: A0A452XF38 (Uncharacterized protein); A0A452XXL7 (Auxin-responsive protein); A0A452Y0I7 (Uncharacterized protein); A0A452Y4U5 (Auxin-responsive protein); A0A452Y5S7 (Auxin-responsive protein); A0A452ZJR0 (Auxin response factor); A0A452ZL92 (Auxin-responsive protein); A0A452ZVM9 (Auxin-responsive protein); A0A452ZWH8 (Auxin response factor); A0A453BVR6 (Uncharacterized protein); A0A453D3V8 (Uncharacterized protein); A0A453D3W4 (Auxin response factor); A0A453DMC7 (NB-ARC domain-containing protein); A0A453E6J0 (Auxin-responsive protein); A0A453E9J8 (Auxin-responsive protein); A0A453EI59 (Auxin-responsive protein); A0A453F7G4 (Auxin response factor); A0A453FDL5 (Auxin-responsive protein); A0A453FFT2 (Auxin-responsive protein); A0A453FIZ6 (Auxin response factor); A0A453JLY6 (NB-ARC domain-containing protein); A0A453JRD5 (Auxin-responsive protein); A0A453KPT4 (Uncharacterized protein); A0A453L7A2 (Uncharacterized protein); A0A453LE01 (Auxin-responsive protein); A0A453LRI3 (Auxin-responsive protein); A0A453LSB2 (Auxin-responsive protein); A0A453M2Z6 (Auxin-responsive protein); A0A453MTI7 (NB-ARC domain-containing protein); A0A453NA85 (Auxin response factor); A0A453PM46 (Uncharacterized protein); A0A453Q399 (Auxin-responsive protein); A0A453R105 (Auxin response factor); A0A453R4C9 (Uncharacterized protein); A0A453S7M4 (Auxin-responsive protein); A0A453S8F9 (NAC domain-containing protein); A0A453SA64 (Auxin-responsive protein)
AUX/IAA protein, and COI1, F-box: A0A452XXL7 (Auxin-responsive protein); A0A452Y0I7 (Uncharacterized protein); A0A452Y4U5 (Auxin-responsive protein); A0A452Y5S7 (Auxin-responsive protein); A0A452ZJR0 (Auxin response factor); A0A452ZL92 (Auxin-responsive protein); A0A452ZVM9 (Auxin-responsive protein); A0A452ZWH8 (Auxin response factor); A0A453BVR6 (Uncharacterized protein); A0A453D3V8 (Uncharacterized protein); A0A453D3W4 (Auxin response factor); A0A453E6J0 (Auxin-responsive protein); A0A453E9J8 (Auxin-responsive protein); A0A453EI59 (Auxin-responsive protein); A0A453F7G4 (Auxin response factor); A0A453FDL5 (Auxin-responsive protein); A0A453FFT2 (Auxin-responsive protein); A0A453FIZ6 (Auxin response factor); A0A453JLY6 (NB-ARC domain-containing protein); A0A453JRD5 (Auxin-responsive protein); A0A453L7A2 (Uncharacterized protein); A0A453LE01 (Auxin-responsive protein); A0A453LRI3 (Auxin-responsive protein); A0A453LSB2 (Auxin-responsive protein); A0A453M2Z6 (Auxin-responsive protein); A0A453NA85 (Auxin response factor); A0A453PM46 (Uncharacterized protein); A0A453Q399 (Auxin-responsive protein); A0A453R105 (Auxin response factor); A0A453R4C9 (Uncharacterized protein); A0A453S8F9 (NAC domain-containing protein); A0A453SA64 (Auxin-responsive protein)
AUX/IAA protein, and Auxin response factor: A0A452XXL7 (Auxin-responsive protein); A0A452Y0I7 (Uncharacterized protein); A0A452Y4U5 (Auxin-responsive protein); A0A452Y5S7 (Auxin-responsive protein); A0A452ZJR0 (Auxin response factor); A0A452ZL92 (Auxin-responsive protein); A0A452ZVM9 (Auxin-responsive protein); A0A452ZWH8 (Auxin response factor); A0A453BVR6 (Uncharacterized protein); A0A453D3V8 (Uncharacterized protein); A0A453D3W4 (Auxin response factor); A0A453E6J0 (Auxin-responsive protein); A0A453EI59 (Auxin-responsive protein); A0A453F7G4 (Auxin response factor); A0A453FDL5 (Auxin-responsive protein); A0A453FFT2 (Auxin-responsive protein); A0A453FIZ6 (Auxin response factor); A0A453JLY6 (NB-ARC domain-containing protein); A0A453JRD5 (Auxin-responsive protein); A0A453L7A2 (Uncharacterized protein); A0A453LE01 (Auxin-responsive protein); A0A453LRI3 (Auxin-responsive protein); A0A453LSB2 (Auxin-responsive protein); A0A453M2Z6 (Auxin-responsive protein); A0A453Q399 (Auxin-responsive protein); A0A453R105 (Auxin response factor); A0A453S8F9 (NAC domain-containing protein)
AUX/IAA protein, and COI1, F-box: A0A452XXL7 (Auxin-responsive protein); A0A452Y0I7 (Uncharacterized protein); A0A452Y5S7 (Auxin-responsive protein); A0A452ZJR0 (Auxin response factor); A0A452ZL92 (Auxin-responsive protein); A0A452ZWH8 (Auxin response factor); A0A453BVR6 (Uncharacterized protein); A0A453D3V8 (Uncharacterized protein); A0A453E6J0 (Auxin-responsive protein); A0A453EI59 (Auxin-responsive protein); A0A453FFT2 (Auxin-responsive protein); A0A453FIZ6 (Auxin response factor); A0A453JRD5 (Auxin-responsive protein); A0A453L7A2 (Uncharacterized protein); A0A453LE01 (Auxin-responsive protein); A0A453LRI3 (Auxin-responsive protein); A0A453LSB2 (Auxin-responsive protein); A0A453M2Z6 (Auxin-responsive protein); A0A453Q399 (Auxin-responsive protein); A0A453R105 (Auxin response factor)
AUX/IAA protein, and COI1, F-box: A0A452Y0I7 (Uncharacterized protein); A0A452ZL92 (Auxin-responsive protein); A0A453BVR6 (Uncharacterized protein); A0A453D3V8 (Uncharacterized protein); A0A453EI59 (Auxin-responsive protein); A0A453FFT2 (Auxin-responsive protein); A0A453FIZ6 (Auxin response factor); A0A453LE01 (Auxin-responsive protein); A0A453LSB2 (Auxin-responsive protein); A0A453M2Z6 (Auxin-responsive protein); A0A453Q399 (Auxin-responsive protein); A0A453R105 (Auxin response factor)
AUX/IAA protein, and COI1, F-box: A0A452ZL92 (Auxin-responsive protein); A0A453BVR6 (Uncharacterized protein); A0A453LE01 (Auxin-responsive protein); A0A453M2Z6 (Auxin-responsive protein); A0A453Q399 (Auxin-responsive protein); A0A453R105 (Auxin response factor)
AUX/IAA protein, and COI1, F-box: A0A452XXL7 (Auxin-responsive protein); A0A452Y5S7 (Auxin-responsive protein); A0A452ZJR0 (Auxin response factor); A0A452ZWH8 (Auxin response factor); A0A453E6J0 (Auxin-responsive protein); A0A453JRD5 (Auxin-responsive protein); A0A453L7A2 (Uncharacterized protein); A0A453LRI3 (Auxin-responsive protein)
Mixed, incl. Escherichia coli YhbY is associated with pre-50S ribosomal subunits, which implies a function in ribosome assembly. GFP fused to a single-domain CRM protein from maize localises to the nucleolus, suggesting that an analogous activity may have been ..., and AT-hook motif nuclear-localized protein 15-29: A0A452Y240 (Uncharacterized protein); A0A452Y6Q7 (LEA_2 domain-containing protein); A0A452Z2R4 (Uncharacterized protein); A0A452ZI07 (Uncharacterized protein); A0A452ZSW6 (Uncharacterized protein); A0A452ZYW2 (PORR domain-containing protein); A0A453BYE4 (LEA_2 domain-containing protein); A0A453D9U1 (RRM domain-containing protein); A0A453ES72 (Uncharacterized protein); A0A453ESE7 (Uncharacterized protein); A0A453F517 (PMR5N domain-containing protein); A0A453FRF0 (RNase III domain-containing protein); A0A453HXX4 (Uncharacterized protein); A0A453LWD6 (Uncharacterized protein); A0A453MAZ7 (LEA_2 domain-containing protein); A0A453NQW0 (AT-hook motif nuclear-localized protein); A0A453PI83 (Uncharacterized protein); A0A453RX14 (PPC domain-containing protein); A0A453S503 (PMR5N domain-containing protein); A0A453TCS1 (Uncharacterized protein)
Mixed, incl. Escherichia coli YhbY is associated with pre-50S ribosomal subunits, which implies a function in ribosome assembly. GFP fused to a single-domain CRM protein from maize localises to the nucleolus, suggesting that an analogous activity may have been ..., and Ribonuclease III: A0A452Z2R4 (Uncharacterized protein); A0A452ZI07 (Uncharacterized protein); A0A452ZSW6 (Uncharacterized protein); A0A452ZYW2 (PORR domain-containing protein); A0A453D9U1 (RRM domain-containing protein); A0A453ES72 (Uncharacterized protein); A0A453ESE7 (Uncharacterized protein); A0A453FRF0 (RNase III domain-containing protein); A0A453HXX4 (Uncharacterized protein); A0A453PI83 (Uncharacterized protein); A0A453TCS1 (Uncharacterized protein)
Mixed, incl. Ribonuclease III, and APO domain: A0A452Z2R4 (Uncharacterized protein); A0A452ZYW2 (PORR domain-containing protein); A0A453ESE7 (Uncharacterized protein); A0A453FRF0 (RNase III domain-containing protein); A0A453PI83 (Uncharacterized protein)
Mixed, incl. Rubber elongation factor, and Plant-type cell wall modification: A0A452Y240 (Uncharacterized protein); A0A452Y6Q7 (LEA_2 domain-containing protein); A0A453BYE4 (LEA_2 domain-containing protein); A0A453F517 (PMR5N domain-containing protein); A0A453MAZ7 (LEA_2 domain-containing protein); A0A453S503 (PMR5N domain-containing protein)
Mixed, incl. beta-N-acetylglucosaminylglycopeptide beta-1,4-galactosyltransferase activity, and BTB/POZ domain-containing protein: A0A452Z655 (PMR5N domain-containing protein); A0A453G7W2 (PMR5N domain-containing protein); A0A453H946 (GRAS domain-containing protein); A0A453JV74 (Uncharacterized protein); A0A453MF15 (Uncharacterized protein); A0A453NE27 (Polysacc_synt_4 domain-containing protein); A0A453PEC6 (Glycosyltransferase family 92 protein); A0A453R501 (Uncharacterized protein); A0A453RF92 (Glycosyltransferase family 92 protein); A0A453RFR4 (AT-hook motif nuclear-localized protein)
Mixed, incl. beta-N-acetylglucosaminylglycopeptide beta-1,4-galactosyltransferase activity, and Protein EXORDIUM-like: A0A452Z655 (PMR5N domain-containing protein); A0A453JV74 (Uncharacterized protein); A0A453R501 (Uncharacterized protein); A0A453RF92 (Glycosyltransferase family 92 protein); A0A453RFR4 (AT-hook motif nuclear-localized protein)
Mixed, incl. Heat shock protein 21-like, and ClpA/B, conserved site 1: A0A452XB49 (Uncharacterized protein); A0A452XEK1 (AAA domain-containing protein); A0A453E7M7 (SHSP domain-containing protein); A0A453EM32 (F-box domain-containing protein); A0A453IF04 (SHSP domain-containing protein); A0A453II96 (SHSP domain-containing protein); A0A453QGK6 (AAA domain-containing protein)
Mixed, incl. beta-N-acetylglucosaminylglycopeptide beta-1,4-galactosyltransferase activity, and BTB/POZ domain-containing protein: A0A453G7W2 (PMR5N domain-containing protein); A0A453H946 (GRAS domain-containing protein); A0A453MF15 (Uncharacterized protein); A0A453NE27 (Polysacc_synt_4 domain-containing protein); A0A453PEC6 (Glycosyltransferase family 92 protein)
Mixed, incl. Neprosin activation peptide, and Protein PSK SIMULATOR: A0A452Y3T7 (Uncharacterized protein); A0A452YR29 (Uncharacterized protein); A0A452Z6L2 (Uncharacterized protein); A0A452ZZR2 (Auxin efflux carrier component); A0A453B294 (GRAM domain-containing protein); A0A453B4Z7 (COBRA-like protein); A0A453C087 (Uncharacterized protein); A0A453DF23 (Uncharacterized protein); A0A453DGI1 (Clathrin light chain); A0A453DUK6 (Uncharacterized protein); A0A453E385 (Uncharacterized protein); A0A453F591 (PMR5N domain-containing protein); A0A453G1L6 (Uncharacterized protein); A0A453HW80 (PMR5N domain-containing protein); A0A453IYY8 (GRAM domain-containing protein); A0A453JBG8 (Uncharacterized protein); A0A453JBJ6 (PMR5N domain-containing protein); A0A453JNE5 (Uncharacterized protein); A0A453L0L9 (GRAM domain-containing protein); A0A453L4W5 (Uncharacterized protein); A0A453LV37 (BHLH domain-containing protein); A0A453M632 (Uncharacterized protein); A0A453MJI6 (Uncharacterized protein); A0A453MJM7 (Uncharacterized protein); A0A453NDX0 (Uncharacterized protein); A0A453P2F3 (Uncharacterized protein); A0A453PIM8 (Uncharacterized protein); A0A453QEC3 (Uncharacterized protein); A0A453R6R3 (Auxin efflux carrier component); A0A453RBL7 (PMR5N domain-containing protein); A0A453SID3 (Uncharacterized protein); A0A453STL8 (Uncharacterized protein); A0A453SZF2 (Uncharacterized protein); A0A453T2D5 (Auxin efflux carrier component); A0A453TA42 (Uncharacterized protein); A0A453TDZ9 (Clathrin light chain)
Mixed, incl. Protein PSK SIMULATOR, and Histone H3-K9 methylation: A0A452YR29 (Uncharacterized protein); A0A452Z6L2 (Uncharacterized protein); A0A452ZZR2 (Auxin efflux carrier component); A0A453B294 (GRAM domain-containing protein); A0A453B4Z7 (COBRA-like protein); A0A453C087 (Uncharacterized protein); A0A453DF23 (Uncharacterized protein); A0A453DGI1 (Clathrin light chain); A0A453DUK6 (Uncharacterized protein); A0A453E385 (Uncharacterized protein); A0A453G1L6 (Uncharacterized protein); A0A453HW80 (PMR5N domain-containing protein); A0A453IYY8 (GRAM domain-containing protein); A0A453JBG8 (Uncharacterized protein); A0A453JNE5 (Uncharacterized protein); A0A453L0L9 (GRAM domain-containing protein); A0A453L4W5 (Uncharacterized protein); A0A453LV37 (BHLH domain-containing protein); A0A453M632 (Uncharacterized protein); A0A453NDX0 (Uncharacterized protein); A0A453P2F3 (Uncharacterized protein); A0A453PIM8 (Uncharacterized protein); A0A453QEC3 (Uncharacterized protein); A0A453R6R3 (Auxin efflux carrier component); A0A453RBL7 (PMR5N domain-containing protein); A0A453SID3 (Uncharacterized protein); A0A453STL8 (Uncharacterized protein); A0A453T2D5 (Auxin efflux carrier component); A0A453TA42 (Uncharacterized protein); A0A453TDZ9 (Clathrin light chain)
